One subsystem of EMBL GEMs Desulfovibrio frigidus DSM 17176, a genome-scale metabolic model of Desulfovibrio frigidus DSM 17176: 22 reactions and 29 genes.
The model file names no subsystems; reactions are grouped by the subsystem or pathway that their identifiers have in BiGG, VMH, KEGG or MetaCyc, so a group may be only a fragment of its pathway.

- D-Erythrose 4-phosphate + H2O + Phosphoenolpyruvate -> 2-Dehydro-3-deoxy-D-arabino-heptonate 7-phosphate + Phosphate in the cytosol. 3-deoxy-D-arabino-heptulosonate 7-phosphate synthetase (EC 2.5.1.54), encoded by WP_031482910.1.
- 2-Dehydro-3-deoxy-D-arabino-heptonate 7-phosphate -> 3-Dehydroquinate + Phosphate in the cytosol. 3-dehydroquinate synthase (EC 4.2.3.4), encoded by WP_031482908.1.
- 3-Dehydroquinate -> 3-Dehydroshikimate + H2O in the cytosol. 3-dehydroquinate dehydratase, irreversible (EC 4.2.1.10), encoded by WP_031484021.1.
- 3-Dehydroshikimate + H+ + Nicotinamide adenine dinucleotide phosphate - reduced <-> Nicotinamide adenine dinucleotide phosphate + Shikimate in the cytosol. Shikimate dehydrogenase (EC 1.1.1.282), encoded by WP_031482292.1.
- ATP + Shikimate -> ADP + H+ + Shikimate 5-phosphate in the cytosol. Shikimate kinase (EC 2.7.1.71), encoded by WP_031480885.1 or WP_084154077.1.
- Phosphoenolpyruvate + Shikimate 5-phosphate <-> 5-O-(1-Carboxyvinyl)-3-phosphoshikimate + Phosphate in the cytosol. 3-phosphoshikimate 1-carboxyvinyltransferase (EC 2.5.1.19), encoded by WP_031481880.1.
- 5-O-(1-Carboxyvinyl)-3-phosphoshikimate -> Chorismate + Phosphate in the cytosol. Chorismate synthase (EC 4.2.3.5), encoded by WP_031482091.1.
- Chorismate + L-Glutamine -> Anthranilate + L-Glutamate + H+ + Pyruvate in the cytosol. Anthranilate synthase (EC 4.1.3.27), encoded by WP_031481882.1 or WP_031481884.1.
- Anthranilate + 5-Phospho-alpha-D-ribose 1-diphosphate -> Diphosphate + N-(5-Phospho-D-ribosyl)anthranilate in the cytosol. Anthranilate phosphoribosyltransferase (EC 2.4.2.18), encoded by WP_031481882.1 or WP_031481884.1.
- N-(5-Phospho-D-ribosyl)anthranilate -> 1-(2-Carboxyphenylamino)-1-deoxy-D-ribulose 5-phosphate in the cytosol. Phosphoribosylanthranilate isomerase (irreversible) (EC 5.3.1.24), encoded by WP_031481886.1.
- 1-(2-Carboxyphenylamino)-1-deoxy-D-ribulose 5-phosphate + H+ -> C'-(3-Indolyl)-glycerol 3-phosphate + CO2 + H2O in the cytosol. Indole-3-glycerol-phosphate synthase (EC 4.1.1.48), encoded by WP_031481885.1.
- C'-(3-Indolyl)-glycerol 3-phosphate + L-Serine -> Glyceraldehyde 3-phosphate + H2O + L-Tryptophan in the cytosol. Tryptophan synthase (indoleglycerol phosphate) (EC 4.2.1.20), encoded by WP_031481888.1 or (WP_031481887.1 and WP_031481888.1) or (WP_031481888.1 and WP_031482899.1).
- C'-(3-Indolyl)-glycerol 3-phosphate -> Glyceraldehyde 3-phosphate + Indole in the cytosol. Tryptophan synthase (indoleglycerol phosphate) (EC 4.2.1.20), encoded by WP_031481888.1.
- Indole + L-Serine -> H2O + L-Tryptophan in the cytosol. Tryptophan synthase (indole) (EC 4.2.1.20), encoded by WP_031481887.1 or WP_031482899.1.
- 2-Oxoglutarate + L-Phenylalanine <-> L-Glutamate + Phenylpyruvate in the cytosol. Phenylalanine transaminase (EC 2.6.1.9), encoded by WP_031479049.1 or WP_031479235.1 or WP_031479300.1 or WP_031481455.1 or WP_031482356.1 or WP_031482436.1 or WP_031484188.1 or WP_031484750.1.
- 2-Oxoglutarate + L-Tyrosine <-> 3-(4-Hydroxyphenyl)pyruvate + L-Glutamate in the cytosol. Tyrosine transaminase (EC 2.6.1.1, 2.6.1.5, 2.6.1.57), encoded by WP_031479235.1 or WP_031479300.1 or WP_031481455.1 or WP_031482356.1 or WP_031482436.1 or WP_031484188.1 or WP_031484750.1.
- 3-(4-Hydroxyphenyl)pyruvate + Coenzyme A + Ferredoxin (oxidized form 4:2) <-> CO2 + H+ + 4 Hydroxyphenylacetyl CoA C29H42N7O18P3S + Ferredoxin (reduced form 4:2) in the cytosol. Indolepyruvate ferredoxin oxidoreductase (hydroxyphenylpyvurate), encoded by WP_031482284.1 and WP_031482286.1 and WP_031482288.1 and WP_031482290.1.
- Coenzyme A + Phenylpyruvate + Ferredoxin (oxidized form 4:2) <-> CO2 + H+ + Phenylacetyl-CoA + Ferredoxin (reduced form 4:2) in the cytosol. Indolepyruvate ferredoxin oxidoreductase (phenylpyvurate), encoded by WP_031482284.1 and WP_031482286.1 and WP_031482288.1 and WP_031482290.1.
- Coenzyme A + Indolepyruvate + Ferredoxin (oxidized form 4:2) <-> CO2 + H+ + Ferredoxin (reduced form 4:2) + S-2-(indol-3-yl)acetyl-CoA in the cytosol. Indolepyruvate ferredoxin oxidoreductase, encoded by WP_031482284.1 and WP_031482286.1 and WP_031482288.1 and WP_031482290.1.
- Chorismate -> Prephenate in the cytosol. Chorismate mutase (EC 5.4.99.5), encoded by WP_031481879.1 or WP_084154063.1.
- Nicotinamide adenine dinucleotide + Prephenate -> 3-(4-Hydroxyphenyl)pyruvate + CO2 + Nicotinamide adenine dinucleotide - reduced in the cytosol. Prephenate dehydrogenase (EC 1.3.1.12), encoded by WP_084154063.1.
- H+ + Prephenate -> CO2 + H2O + Phenylpyruvate in the cytosol. Prephenate dehydratase (EC 4.2.1.91), encoded by WP_031481879.1.

Subsystem: Tyrosine, Tryptophan, and Phenylalanine Metabolism